Gut microbiome atlas model msp_0781: Inositol phosphate metabolism
Organism: unclassified Christensenellaceae-Catabacteriaceae (metagenomic species pangenome msp_0781)
3 reactions.
The model file names no subsystems; reactions are grouped by the subsystem or pathway that their identifiers have in BiGG, VMH, KEGG or MetaCyc, so a group may be only a fragment of its pathway.

reaction | equation | compartment | EC | gene rule | PMID
2,4,6/3,5-Pentahydroxycyclohexanone hydro-lyase | 2-Inosose -> H2O + DKDI | cytosol | 4.2.1.44 | - | -
rxn12147 | H2O + DKDI -> H+ + 5-Deoxy glucuronic acid | cytosol | 3.7.1.-, 3.7.1.22 | - | -
rxn12146 | 5-Deoxy glucuronic acid <-> DKH | cytosol | 5.3.1.- | - | -